Organism: Heyndrickxia ginsengihumi. Proteins placed by automatic annotation (unreviewed entries).

Sub-pathway: GMP from XMP (L-Gln route)
Step 1 of 1: GMP synthase (glutamine-hydrolyzing) (EC 6.3.5.2). Genes: guaA (G4D61_03780, A0A0A6VCV2)
  XMP + L-glutamine + ATP + H2O = GMP + L-glutamate + AMP + diphosphate + 2 H(+) [RHEA:11680]

Pathway: GMP biosynthesis (purine metabolism) in Heyndrickxia ginsengihumi.
